L-isoleucine biosynthesis in Lyngbya aestuarii BL J

Class: Amino-acid biosynthesis. Proteins placed by automatic annotation (unreviewed entries).

Sub-pathway: 2-oxobutanoate from L-threonine
Step 1 of 1: threonine ammonia-lyase (EC 4.3.1.19). Genes: ilvA (M595_4041, U7QDT9)
  L-threonine = 2-oxobutanoate + NH4(+) [RHEA:22108]

Sub-pathway: 2-oxobutanoate from pyruvate
Step 1 of 3: (R)-citramalate synthase (EC 2.3.3.21). Genes: M595_0276 (U7QNZ2)
  pyruvate + acetyl-CoA + H2O = (3R)-citramalate + CoA + H(+) [RHEA:19045]

Sub-pathway: L-isoleucine from 2-oxobutanoate
Step 1 of 4: acetolactate synthase (EC 2.2.1.6). Genes: ilvN (M595_2965, U7QGG8), ilvB (M595_0773, U7QN16)
  2 pyruvate + H(+) = (2S)-2-acetolactate + CO2 [RHEA:25249]
Step 2 of 4: ketol-acid reductoisomerase (NADP(+)) (EC 1.1.1.86); ketol-acid reductoisomerase [NAD(P)(+)] (EC 1.1.1.383). Genes: ilvC (M595_4472, U7QCJ3)
  (2R)-2,3-dihydroxy-3-methylbutanoate + NADP(+) = (2S)-2-acetolactate + NADPH + H(+) [RHEA:22068]
  (2R,3R)-2,3-dihydroxy-3-methylpentanoate + NADP(+) = (S)-2-ethyl-2-hydroxy-3-oxobutanoate + NADPH + H(+) [RHEA:13493]
Step 3 of 4: dihydroxy-acid dehydratase (EC 4.2.1.9). Genes: ilvD (M595_0138, U7QPS9)
  (2R,3R)-2,3-dihydroxy-3-methylpentanoate = (S)-3-methyl-2-oxopentanoate + H2O [RHEA:27694]
  (2R)-2,3-dihydroxy-3-methylbutanoate = 3-methyl-2-oxobutanoate + H2O [RHEA:24809]
Step 4 of 4: branched-chain-amino-acid transaminase (EC 2.6.1.42). Genes: M595_4680 (U7QC03)
  L-leucine + 2-oxoglutarate = 4-methyl-2-oxopentanoate + L-glutamate [RHEA:18321]
  L-isoleucine + 2-oxoglutarate = (S)-3-methyl-2-oxopentanoate + L-glutamate [RHEA:24801]
  L-valine + 2-oxoglutarate = 3-methyl-2-oxobutanoate + L-glutamate [RHEA:24813]
